Organism: Desulfitobacterium hafniense Y51. Proteins placed by automatic annotation (unreviewed entries).

Member: N-acetylglucosaminyldiphosphoundecaprenol N-acetyl-beta-D-mannosaminyltransferase (EC 2.4.1.187). Genes: DSY4885 (Q24MR8)
  UDP-N-acetyl-alpha-D-mannosamine + N-acetyl-alpha-D-glucosaminyl-di-trans,octa-cis-undecaprenyl diphosphate = N-acetyl-beta-D-mannosaminyl-(1->4)-N-acetyl-alpha-D-glucosaminyl di-trans,octa-cis-undecaprenyl diphosphate + UDP + H(+) [RHEA:16053]

Pathway: teichoic acid biosynthesis (cell wall biogenesis) in Desulfitobacterium hafniense Y51.
